Organism: Salinimonas sediminis. Proteins placed by automatic annotation (unreviewed entries).

Sub-pathway: D-alanine from L-alanine
Step 1 of 1: alanine racemase (EC 5.1.1.1). Genes: alr (D0Y50_02150, A0A346NS53)
  L-alanine = D-alanine [RHEA:20249]

Pathway: D-alanine biosynthesis (amino-acid biosynthesis) in Salinimonas sediminis.
